# Arrhythmogenic right ventricular cardiomyopathy - Artibeus jamaicensis (Jamaican fruit-eating bat)
KEGG pathway ajm05412
Organism: Artibeus jamaicensis (Jamaican fruit-eating bat) (Eukaryotes > Animals > Mammals > Chiroptera)
The steps and any description are KEGG's general ones. This genome's genes are matched to them by orthology.
Class: Human Diseases > Cardiovascular disease

Interactions and regulation (reference wiring, genes placed by orthology):
- Key: -> activation, -| inhibition, => induced expression, =| repressed expression, --- binding, -+- dissociation, ..> indirect effect, -/- lost interaction, ... state change.
- LAMA1/LAMA2 --- DAG1
- DAG1 --- DAG1
- SSPN --- the complex of SGCD + SGCG/SGCZ + SGCB + SGCA/SGCE
- the complex of SGCD + SGCG/SGCZ + SGCB + SGCA/SGCE --- DAG1
- CAV3 --- NOS1
- NOS1 --- the complex of SNTA1/SNTB2/SNTB1 + DTNA
- Calcium cation -> RYR2
- CDH2 --- CDH2
- CTNNB1 -> TCF7 group (TCF7, TCF7L1, TCF7L2, LEF1)
- JUP -> TCF7 group
- 119057864 [DSC2] -/- 119057864 [DSC2]
- DSG2 -/- DSG2
- 119057864 [DSC2] -/- DSG2
- GJA1 --- GJA1
- DSG2 -/- 119057864 [DSC2]

Genes:
- CTNNB1 (119051448): catenin beta-1 [K02105]
- TCF7 (119037608): transcription factor 7 isoform X1 [K02620]
- TCF7L1 (119059869): transcription factor 7-like 1 [K04490]
- TCF7L2 (119040094): transcription factor 7-like 2 isoform X1 [K04491]
- LEF1 (119061436): lymphoid enhancer-binding factor 1 isoform X1 [K04492]
- CACNA1C (119051688): voltage-dependent L-type calcium channel subunit alpha-1C isoform X4 [K04850]
- CACNA1D (119041393): voltage-dependent L-type calcium channel subunit alpha-1D isoform X7 [K04851]
- CACNA1F (119059521): voltage-dependent L-type calcium channel subunit alpha-1F [K04853]
- CACNA1S (119060725): voltage-dependent L-type calcium channel subunit alpha-1S [K04857]
- CACNA2D1 (119044939): voltage-dependent calcium channel alpha-2/delta-1 [K04858]
- CACNA2D2 (119036703): voltage-dependent calcium channel alpha-2/delta-2 [K04859]
- CACNA2D3 (119041453): voltage-dependent calcium channel alpha-2/delta-3 [K04860]
- CACNA2D4 (119051684): voltage-dependent calcium channel alpha-2/delta-4 [K04861]
- CACNB1 (119045774): voltage-dependent calcium channel beta-1 [K04862]
- CACNB2 (119058829): voltage-dependent calcium channel beta-2 [K04863]
- CACNB4 (119038775): voltage-dependent calcium channel beta-4 [K04865]
- CACNG1 (119036333): voltage-dependent calcium channel gamma-1 [K04866]
- CACNG2 (119060360): voltage-dependent calcium channel gamma-2 [K04867]
- CACNG3 (119043251): voltage-dependent calcium channel gamma-3 [K04868]
- CACNG4 (119036363): voltage-dependent calcium channel gamma-4 [K04869]
- CACNG5 (119036323): voltage-dependent calcium channel gamma-5 [K04870]
- CACNG6 (119036017): voltage-dependent calcium channel gamma-6 [K04871]
- CACNG7 (119036010): voltage-dependent calcium channel gamma-7 [K04872]
- CACNG8 (119036018): voltage-dependent calcium channel gamma-8 [K04873]
- RYR2 (119065955): ryanodine receptor 2 isoform X1 [K04962]
- LAMA1 (119034744): laminin subunit alpha-1 [K05637]
- LAMA2 (119051224): laminin subunit alpha-2 [K05637]
- CTNNA2 (119048482): catenin alpha [K05691]
- CTNNA1 (119050981): catenin alpha [K05691]
- CTNNA3 (119059123): catenin alpha [K05691]
- ACTB (119041512): actin, cytoplasmic 1 [K05692]
- 119046540: actin-5C-like [K05692]
- ACTG1 (119058560): actin, cytoplasmic 2 [K05692]
- ITGB1 (119043116): integrin beta-1 isoform X2 [K05719]
- SLC8A3 (119035799): sodium/calcium exchanger 3 isoform X1 [K05849]
- SLC8A2 (119056645): sodium/calcium exchanger 2 isoform X3 [K05849]
- SLC8A1 (119061536): sodium/calcium exchanger 1 isoform X2 [K05849]
- ATP2A3 (119040159): sarcoplasmic/endoplasmic reticulum calcium ATPase 3 isoform X1 [K05853; EC 7.2.2.10]
- ATP2A1 (119045360): sarcoplasmic/endoplasmic reticulum calcium ATPase 1 isoform X1 [K05853; EC 7.2.2.10]
- ATP2A2 (119048857): sarcoplasmic/endoplasmic reticulum calcium ATPase 2 isoform X1 [K05853; EC 7.2.2.10]
- DAG1 (119036739): dystroglycan 1 [K06265]
- ITGA2B (119061593): integrin alpha-IIb [K06476]
- ITGA1 (119049161): integrin alpha-1 [K06480]
- ITGA2 (119049164): integrin alpha-2 [K06481]
- ITGA3 (119052612): integrin alpha-3 [K06482]
- ITGA4 (119037762): integrin alpha-4 isoform X1 [K06483]
- ITGA5 (119059834): integrin alpha-5 [K06484]
- ITGA6 (119053637): integrin alpha-6 isoform X1 [K06485]
- ITGAV (119042993): integrin alpha-V isoform X1 [K06487]
- ITGB3 (119062621): integrin beta-3 [K06493]
- ITGB4 (119058605): integrin beta-4 isoform X2 [K06525]
- ITGA7 (119048528): integrin alpha-7 isoform X1 [K06583]
- ITGA8 (119046313): integrin alpha-8 [K06584]
- ITGA9 (119051441): integrin alpha-9 isoform X1 [K06585]
- ITGA10 (119049402): LOW QUALITY PROTEIN: integrin alpha-10 [K06586]
- ITGA11 (119057120): integrin alpha-11 [K06587]
- ITGB5 (119039397): integrin beta-5 [K06588]
- ITGB6 (119045650): integrin beta-6 isoform X3 [K06589]
- ITGB7 (119043505): integrin beta-7 [K06590]
- ITGB8 (119062840): integrin beta-8 isoform X1 [K06591]
- CDH2 (119036169): cadherin-2 [K06736]
- GJA1 (119045008): gap junction alpha-1 protein [K07372]
- DSG2 (119064063): desmoglein 2 [K07597]
- 119057864: desmocollin 2 [K07601]
- DES (119047943): desmin [K07610]
- JUP (119037542): junction plakoglobin [K10056]
- DSP (119063941): desmoplakin [K10381]
- SGCD (119054381): delta-sarcoglycan [K12563]
- SGCG (119037268): gamma-sarcoglycan [K12564]
- SGCA (119052648): alpha-sarcoglycan [K12565]
- SGCB (119041452): beta-sarcoglycan [K12566]
- EMD (119051412): emerin [K12569]
- LMNA (119039784): lamin [K12641]
- PKP2 (119045099): plakophilin 2 [K12642]
- CAV3 (119041448): caveolin 3 [K12959]
- NOS1 (119057483): nitric oxide synthase, brain [K13240; EC 1.14.13.39]
- ACTN3 (119041941): actinin alpha 2/3 [K21073]
- ACTN2 (119065953): actinin alpha 2/3 [K21073]
- SSPN (119048994): sarcospan [K22194]
- SNTA1 (119047749): alpha-syntrophin [K24063]
- SNTB2 (119061836): beta-syntrophin [K24064]
- SNTB1 (119064678): beta-syntrophin [K24064]
- DTNA (119056152): dystrobrevin alpha [K26998]
- SGCE (119047356): epsilon-sarcoglycan [K27061]
- SGCZ (119036903): zeta-sarcoglycan [K27062]
